5-methoxycarbonylmethyl-2-thiouridine-tRNA biosynthesis in [Emmonsia] crescens

Class: tRNA modification. Proteins placed by automatic annotation (unreviewed entries).

Member: molybdopterin-synthase adenylyltransferase (EC 2.7.7.80); molybdopterin synthase sulfurtransferase (EC 2.8.1.11). Genes: uba4 (GX50_02825, A0A2B7ZMV9)
  [molybdopterin-synthase sulfur-carrier protein]-C-terminal Gly-Gly + ATP + H(+) = [molybdopterin-synthase sulfur-carrier protein]-C-terminal Gly-Gly-AMP + diphosphate [RHEA:43616]
  [molybdopterin-synthase sulfur-carrier protein]-C-terminal Gly-Gly-AMP + S-sulfanyl-L-cysteinyl-[cysteine desulfurase] + AH2 = [molybdopterin-synthase sulfur-carrier protein]-C-terminal-Gly-aminoethanethioate + L-cysteinyl-[cysteine desulfurase] + A + AMP + 2 H(+) [RHEA:48612]
Member: tRNA carboxymethyluridine synthase (EC 2.3.1.311). Genes: GX50_06198 (A0A2B7ZCF1)
  uridine(34) in tRNA + acetyl-CoA + S-adenosyl-L-methionine + H2O = 5-(carboxymethyl)uridine(34) in tRNA + 5'-deoxyadenosine + L-methionine + CoA + 2 H(+) [RHEA:61020]
Other members. Genes: GX50_08589 (A0A2B7Z511), GX50_05503 (A0A2B7Z5S0), NCS6 (GX50_08335, A0A2B7Z6S3), GX50_07339 (A0A2B7ZAN5), GX50_06441 (A0A2B7ZD63), GX50_01341 (A0A2B7ZRF2), GX50_00832 (A0A2B7ZUA6), NCS2 (GX50_00136, A0A2B7ZV81)
